Tricarboxylic acid cycle in Paradevosia tibetensis

Class: Carbohydrate metabolism. Proteins placed by automatic annotation (unreviewed entries).

Sub-pathway: isocitrate from oxaloacetate
Step 1 of 2: citrate synthase (unknown stereospecificity) (EC 2.3.3.16); citrate (Si)-synthase (EC 2.3.3.1). Genes: gltA (FNA67_10105, A0A5B9DPM3)
  oxaloacetate + acetyl-CoA + H2O = citrate + CoA + H(+) [RHEA:16845]
Step 2 of 2: aconitate hydratase (EC 4.2.1.3); 2-methylisocitrate dehydratase (EC 4.2.1.99). Genes: acnA (FNA67_19860, A0A5B9DSY2)
  citrate = D-threo-isocitrate [RHEA:10336]
  (2S,3R)-3-hydroxybutane-1,2,3-tricarboxylate = 2-methyl-cis-aconitate + H2O [RHEA:17941]

Sub-pathway: succinate from succinyl-CoA (ligase route)
Step 1 of 1: succinate--CoA ligase (ADP-forming) (EC 6.2.1.5); succinate--CoA ligase (GDP-forming) (EC 6.2.1.4). Genes: sucD (FNA67_20705, A0A5B9DVW6)
  succinate + ATP + CoA = succinyl-CoA + ADP + phosphate [RHEA:17661]
  GTP + succinate + CoA = succinyl-CoA + GDP + phosphate [RHEA:22120]
Step 1 of 1: succinate--CoA ligase (ADP-forming) (EC 6.2.1.5); succinate--CoA ligase (GDP-forming) (EC 6.2.1.4); malate--CoA ligase (EC 6.2.1.9). Genes: sucC (FNA67_20715, A0A5B9DTE4)
  succinate + ATP + CoA = succinyl-CoA + ADP + phosphate [RHEA:17661]
  GTP + succinate + CoA = succinyl-CoA + GDP + phosphate [RHEA:22120]
  (S)-malate + ATP + CoA = (S)-malyl-CoA + ADP + phosphate [RHEA:26193]

Sub-pathway: fumarate from succinate (eukaryal route)
Step 1 of 1: succinate dehydrogenase (EC 1.3.5.1). Genes: FNA67_20740 (A0A5B9DSM8), FNA67_20755 (A0A5B9DVY1)
  a quinone + succinate = fumarate + a quinol [RHEA:40523]

Sub-pathway: (S)-malate from fumarate
Step 1 of 1: fumarate hydratase (EC 4.2.1.2). Genes: fumC (FNA67_20275, A0A5B9DVJ3)
  (S)-malate = fumarate + H2O [RHEA:12460]

Not placed at a step:
Other members. Genes: FNA67_11245 (A0A5B9DMT4), sdhD (FNA67_20760, A0A5B9DU48)
